# Vesicle trafficking > post-Golgi trafficking > vesicle tethering > HOPS/CORVET tethering complexes > CORVET-specific component VPS3

Organism: Medicago truncatula
Source: MapMan bin assignment (PLAZA 5.0)

Genes assigned to this bin (1):
- Medtr8g012560

Identifier: 22.3.4.9.7
Parent bin: Vesicle trafficking > post-Golgi trafficking > vesicle tethering > HOPS/CORVET tethering complexes
